Pathway: alpha-Linolenic acid metabolism - Shewanella cyperi
KEGG pathway scyp00592
Organism: Shewanella cyperi (Prokaryotes > Bacteria > other Gammaproteobacteria > Shewanella)
Genes are placed on KEGG's reference pathway by orthology. The organism may not use every step.
Only part of this genome's gene assignments is listed here.
Class: Metabolism > Lipid metabolism

Reactions
3-Oxo-OPC8-CoA => OPC6-CoA. OPC6-CoA + Acetyl-CoA <=> CoA + 3-Oxo-OPC8-CoA (R07891, EC 2.3.1.16). Catalysed by acetyl-CoA acyltransferase: fadA (JYB88_00080), fadI (JYB88_11210).
3-Oxo-OPC6-CoA => OPC4-CoA. OPC4-CoA + Acetyl-CoA <=> CoA + 3-Oxo-OPC6-CoA (R07895, EC 2.3.1.16). Catalysed by acetyl-CoA acyltransferase: fadA, fadI.
3-Oxo-OPC4-CoA => (+)-7-Isojasmonic acid CoA. (+)-7-Isojasmonic acid CoA + Acetyl-CoA <=> CoA + 3-Oxo-OPC4-CoA (R07899, EC 2.3.1.16). Catalysed by acetyl-CoA acyltransferase: fadA, fadI.
Phosphatidylcholine => (9Z,12Z,15Z)-Octadecatrienoic acid. Phosphatidylcholine + H2O <=> 1-Acyl-sn-glycero-3-phosphocholine + (9Z,12Z,15Z)-Octadecatrienoic acid (R07859, EC 3.1.1.4). Catalysed by phospholipase A1/A2: JYB88_02975.
Phosphatidylcholine => (9Z,12Z,15Z)-Octadecatrienoic acid. Phosphatidylcholine + H2O <=> 2-Acyl-sn-glycero-3-phosphocholine + (9Z,12Z,15Z)-Octadecatrienoic acid (R07860, EC 3.1.1.32). Catalysed by phospholipase A1/A2: JYB88_02975.
